L-leucine degradation in Moniliophthora roreri MCA 2997

Class: Amino-acid degradation. Proteins placed by automatic annotation (unreviewed entries).

Sub-pathway: (S)-3-hydroxy-3-methylglutaryl-CoA from 3-isovaleryl-CoA
Step 2 of 3: methylcrotonoyl-CoA carboxylase (EC 6.4.1.4). Genes: Moror_13895 (V2X7M8)
  3-methylbut-2-enoyl-CoA + hydrogencarbonate + ATP = 3-methyl-(2E)-glutaconyl-CoA + ADP + phosphate + H(+) [RHEA:13589]
